Glutathione biosynthesis in Salmo trutta

Class: Sulfur metabolism. Proteins placed by automatic annotation (unreviewed entries).

Sub-pathway: glutathione from L-cysteine and L-glutamate
Step 1 of 2: glutamate--cysteine ligase (EC 6.3.2.2). Genes: GCLC (A0A674D0M3)
  L-cysteine + L-glutamate + ATP = gamma-L-glutamyl-L-cysteine + ADP + phosphate + H(+) [RHEA:13285]
Step 2 of 2: glutathione synthase (EC 6.3.2.3). Genes: GSS (A0A674EBQ4)
  gamma-L-glutamyl-L-cysteine + glycine + ATP = glutathione + ADP + phosphate + H(+) [RHEA:13557]
Step 2 of 2: glutathione synthase (EC 6.3.2.3). Genes: GSS (A0A674EAR4)
  gamma-L-glutamyl-L-cysteine + glycine + ATP = glutathione + ADP + phosphate + H(+) [RHEA:13557]
  gamma-L-glutamyl-(2S)-2-aminobutanoate + glycine + ATP = ophthalmate + ADP + phosphate + H(+) [RHEA:72075]

Not placed at a step:
Other members. Genes: GCLM (A0A673ZFY7), GSS (A0A674EB73)
